Protein modification > glycosylation > N-linked glycosylation > complex N-glycan maturation > alpha-1,3-fucosyltransferase
Panicum hallii, MapMan bin assignment (PLAZA 5.0)

Identifier: 18.1.1.6.8
Parent bin: Protein modification > glycosylation > N-linked glycosylation > complex N-glycan maturation

Genes assigned to this bin (1):
- Pahal.6G234900
